Organism: Physcomitrium patens
Source: MapMan bin assignment (MapMan 3, cosmoss V1.6)

Genes assigned to this bin (11):
Pp1s24_24V6.1, Pp1s296_56V6.1, Pp1s99_220V6.1, Pp1s122_140V6.1, Pp1s60_212V6.1, Pp1s60_203V6.1, Pp1s6_154V6.1, Pp1s12_71V6.1, Pp1s60_220V6.1, Pp1s210_82V6.1, Pp1s403_40V6.1

MapMan bin: stress > biotic > signalling > MLO-like
Identifier: 20.1.3.1
Parent bin: stress > biotic > signalling
